# Arginine and proline metabolism - Nitrobacter winogradskyi
KEGG pathway nwi00330
Organism: Nitrobacter winogradskyi (Prokaryotes > Bacteria > Alphaproteobacteria > Nitrobacter)
Derived from the reference map by orthology, which does not show that the pathway is active here.
Only part of this genome's gene assignments is listed here.
Class: Metabolism > Amino acid metabolism

## Proline biosynthesis, glutamate => proline (module M00015, complete in this genome)
1) L-Glutamate => L-Glutamyl 5-phosphate. ATP + L-Glutamate <=> ADP + L-Glutamyl 5-phosphate (R00239, EC 2.7.2.11). Catalysed by glutamate 5-kinase: Nwi_0443.
2) L-Glutamyl 5-phosphate => L-Glutamate 5-semialdehyde. L-Glutamate 5-semialdehyde + Orthophosphate + NADP+ <=> L-Glutamyl 5-phosphate + NADPH + H+ (R03313, EC 1.2.1.41). Catalysed by glutamate-5-semialdehyde dehydrogenase: Nwi_0444.
3) L-Glutamate 5-semialdehyde <=> (S)-1-Pyrroline-5-carboxylate. L-Glutamate 5-semialdehyde <=> (S)-1-Pyrroline-5-carboxylate + H2O (R03314). Non-enzymatic.
4) (S)-1-Pyrroline-5-carboxylate <=> L-Proline. L-Proline + NADP+ <=> (S)-1-Pyrroline-5-carboxylate + NADPH + H+ (R01251, EC 1.5.1.2). Catalysed by pyrroline-5-carboxylate reductase: Nwi_2514.

## Polyamine biosynthesis, arginine => ornithine => putrescine (module M00134, complete in this genome)
1) L-Arginine => L-Ornithine. L-Arginine + H2O <=> L-Ornithine + Urea (R00551, EC 3.5.3.1). Catalysed by arginase: Nwi_0352.
2) L-Ornithine => Putrescine. L-Ornithine <=> Putrescine + CO2 (R00670, EC 4.1.1.17). Catalysed by ornithine decarboxylase: Nwi_0924.

## Proline degradation, proline => glutamate (module M00970, complete in this genome)
1) L-Proline => (S)-1-Pyrroline-5-carboxylate. L-Proline + Quinone <=> (S)-1-Pyrroline-5-carboxylate + Hydroquinone (R01253, EC 1.5.5.2). Catalysed by RHH-type transcriptional regulator, proline utilization regulon repressor / proline dehydrogenase / delta 1-pyrroline-5-carboxylate dehydrogenase: Nwi_3055.
2) (S)-1-Pyrroline-5-carboxylate <=> L-Glutamate 5-semialdehyde. L-Glutamate 5-semialdehyde <=> (S)-1-Pyrroline-5-carboxylate + H2O (R03314). Non-enzymatic.
3) L-Glutamate 5-semialdehyde => L-Glutamate. L-Glutamate 5-semialdehyde + NADP+ + H2O <=> L-Glutamate + NADPH + H+ (R13148, EC 1.2.1.88). Catalysed by RHH-type transcriptional regulator, proline utilization regulon repressor / proline dehydrogenase / delta 1-pyrroline-5-carboxylate dehydrogenase: Nwi_3055.

## Proline metabolism (module M00972, partly present)
1) L-Ornithine <=> L-Glutamate 5-semialdehyde. L-Ornithine + 2-Oxoglutarate <=> L-Glutamate 5-semialdehyde + L-Glutamate (R00667, EC 2.6.1.13). Catalysed by ornithine--oxo-acid transaminase: Nwi_2263, Nwi_2516.
2) L-Glutamate 5-semialdehyde <=> (S)-1-Pyrroline-5-carboxylate. L-Glutamate 5-semialdehyde <=> (S)-1-Pyrroline-5-carboxylate + H2O (R03314). Non-enzymatic.
3) (S)-1-Pyrroline-5-carboxylate <=> L-Proline. L-Proline + NAD+ <=> (S)-1-Pyrroline-5-carboxylate + NADH + H+ (R01248, EC 1.5.1.2). Catalysed by pyrroline-5-carboxylate reductase: Nwi_2514. Alternatively: Reaction R01251 (Nwi_2514), as in step 4 of module M00015.
4) L-Proline => (S)-1-Pyrroline-5-carboxylate. Reaction R01253 (Nwi_3055), as in step 1 of module M00970.

## Further reactions
N-Acetylputrescine => N4-Acetylaminobutanal. N-Acetylputrescine + H2O + Oxygen <=> N4-Acetylaminobutanal + Ammonia + Hydrogen peroxide (R04025, EC 1.4.3.4). Catalysed by monoamine oxidase: Nwi_0489.
L-Arginine <=> Guanidinoacetate. L-Arginine + Glycine <=> L-Ornithine + Guanidinoacetate (R00565, EC 2.1.4.1). Catalysed by glycine amidinotransferase: Nwi_2321.
4-Aminobutanoate => 4-Guanidinobutanoate. L-Arginine + 4-Aminobutanoate <=> L-Ornithine + 4-Guanidinobutanoate (R01989, EC 2.1.4.1). Catalysed by glycine amidinotransferase: Nwi_2321.
Creatinine <=> Creatine. Creatinine + H2O <=> Creatine (R01884, EC 3.5.2.10). Catalysed by creatinine amidohydrolase: Nwi_0330.
L-Glutamate 5-semialdehyde => L-Glutamate. L-Glutamate 5-semialdehyde + NAD+ + H2O <=> L-Glutamate + NADH + H+ (R00245, EC 1.2.1.88). Catalysed by RHH-type transcriptional regulator, proline utilization regulon repressor / proline dehydrogenase / delta 1-pyrroline-5-carboxylate dehydrogenase: Nwi_3055.
(S)-1-Pyrroline-5-carboxylate => L-Glutamate. (S)-1-Pyrroline-5-carboxylate + NAD+ + 2 H2O <=> L-Glutamate + NADH + H+ (R00707, EC 1.2.1.88). Catalysed by RHH-type transcriptional regulator, proline utilization regulon repressor / proline dehydrogenase / delta 1-pyrroline-5-carboxylate dehydrogenase: Nwi_3055.
L-1-Pyrroline-3-hydroxy-5-carboxylate => Hydroxyproline. Hydroxyproline + NAD+ <=> L-1-Pyrroline-3-hydroxy-5-carboxylate + NADH + H+ (R03291, EC 1.5.1.2). Catalysed by pyrroline-5-carboxylate reductase: Nwi_2514.
L-1-Pyrroline-3-hydroxy-5-carboxylate => Hydroxyproline. Hydroxyproline + NADP+ <=> L-1-Pyrroline-3-hydroxy-5-carboxylate + NADPH + H+ (R03293, EC 1.5.1.2). Catalysed by pyrroline-5-carboxylate reductase: Nwi_2514.
L-4-Hydroxyglutamate semialdehyde => L-erythro-4-Hydroxyglutamate. L-erythro-4-Hydroxyglutamate + NADH + H+ <=> L-4-Hydroxyglutamate semialdehyde + NAD+ + H2O (R05051, EC 1.2.1.88). Catalysed by RHH-type transcriptional regulator, proline utilization regulon repressor / proline dehydrogenase / delta 1-pyrroline-5-carboxylate dehydrogenase: Nwi_3055.
L-erythro-4-Hydroxyglutamate => (4R)-4-Hydroxy-2-oxoglutarate. L-erythro-4-Hydroxyglutamate + 2-Oxoglutarate <=> (4R)-4-Hydroxy-2-oxoglutarate + L-Glutamate (R05052, EC 2.6.1.1). Catalysed by aspartate aminotransferase: Nwi_2980.
L-erythro-4-Hydroxyglutamate => (4R)-4-Hydroxy-2-oxoglutarate. D-Aspartate + (4R)-4-Hydroxy-2-oxoglutarate <=> Oxaloacetate + L-erythro-4-Hydroxyglutamate (R05053, EC 2.6.1.21). Catalysed by D-alanine transaminase: Nwi_1448.
L-1-Pyrroline-3-hydroxy-5-carboxylate => L-erythro-4-Hydroxyglutamate. L-1-Pyrroline-3-hydroxy-5-carboxylate + NAD+ + 2 H2O <=> L-erythro-4-Hydroxyglutamate + NADH + H+ (R04444, EC 1.2.1.88). Catalysed by RHH-type transcriptional regulator, proline utilization regulon repressor / proline dehydrogenase / delta 1-pyrroline-5-carboxylate dehydrogenase: Nwi_3055.
L-1-Pyrroline-3-hydroxy-5-carboxylate => L-erythro-4-Hydroxyglutamate. L-1-Pyrroline-3-hydroxy-5-carboxylate + NADP+ + 2 H2O <=> L-erythro-4-Hydroxyglutamate + NADPH + H+ (R04445, EC 1.2.1.88). Catalysed by RHH-type transcriptional regulator, proline utilization regulon repressor / proline dehydrogenase / delta 1-pyrroline-5-carboxylate dehydrogenase: Nwi_3055.

## Modules complete in this genome
Polyamine biosynthesis, arginine => ornithine => putrescine (M00134)
Proline biosynthesis, glutamate => proline (M00015)
Proline degradation, proline => glutamate (M00970)
